Tyrosine metabolism - Gimesia fumaroli
KEGG pathway gfm00350
Organism: Gimesia fumaroli (Prokaryotes > Bacteria > Planctomycetota > Gimesia)
The steps and any description are KEGG's general ones. This genome's genes are matched to them by orthology.
Class: Metabolism > Amino acid metabolism

Reactions
* L-Tyrosine <=> 3-(4-Hydroxyphenyl)pyruvate. L-Tyrosine + 2-Oxoglutarate <=> 3-(4-Hydroxyphenyl)pyruvate + L-Glutamate (R00734, EC 2.6.1.1, 2.6.1.9). Catalysed by aspartate aminotransferase: Enr17x_47240; histidinol-phosphate aminotransferase: hisC (Enr17x_08210).
* 2,4-Dihydroxyhept-2-enedioate => Succinate semialdehyde. Succinate semialdehyde + Pyruvate <=> 2,4-Dihydroxyhept-2-enedioate (R01647, EC 4.1.2.52). Catalysed by 4-hydroxy-2-oxoheptanedioate aldolase: garL_3 (Enr17x_45740), garL_1 (Enr17x_07510).
* 3,4-Dihydroxyphenylethyleneglycol <=> 3,4-Dihydroxymandelaldehyde. 3,4-Dihydroxyphenylethyleneglycol + NAD+ <=> 3,4-Dihydroxymandelaldehyde + NADH + H+ (R04880, EC 1.1.1.1). Catalysed by alcohol dehydrogenase, propanol-preferring: adh (Enr17x_39790).
